Organism: Leptospira kemamanensis. Proteins placed by automatic annotation (unreviewed entries).

Sub-pathway: pyridoxal 5'-phosphate from pyridoxine 5'-phosphate
Step 1 of 1: pyridoxal 5'-phosphate synthase (EC 1.4.3.5). Genes: pdxH (EHQ59_14960, A0A4V3JPV2)
  pyridoxine 5'-phosphate + O2 = pyridoxal 5'-phosphate + H2O2 [RHEA:15149]
  pyridoxamine 5'-phosphate + O2 + H2O = pyridoxal 5'-phosphate + H2O2 + NH4(+) [RHEA:15817]

Pathway: pyridoxal 5'-phosphate salvage (cofactor metabolism) in Leptospira kemamanensis.
